Organism: Schrenkiella parvula
Source: MapMan bin assignment (PLAZA 5.0)

Cyclodeaminase (1):
Sp6g14950

Pipecolate N-hydroxylase (1):
Sp1g17160

Pipecolate oxidase (1):
Sp4g03570

MapMan bin: External stimuli response > pathogen > defense mechanisms > systemic acquired resistance (SAR) > pipecolic acid metabolism
Identifier: 26.9.3.1.5
Parent bin: External stimuli response > pathogen > defense mechanisms > systemic acquired resistance (SAR)
Child terms with annotated genes: External stimuli response > pathogen > defense mechanisms > systemic acquired resistance (SAR) > pipecolic acid metabolism > cyclodeaminase (SARD4) (1); External stimuli response > pathogen > defense mechanisms > systemic acquired resistance (SAR) > pipecolic acid metabolism > pipecolate N-hydroxylase (FMO1) (1); External stimuli response > pathogen > defense mechanisms > systemic acquired resistance (SAR) > pipecolic acid metabolism > pipecolate oxidase (SOX) (1)
